Organism: Bradyrhizobium shewense. Proteins placed by automatic annotation (unreviewed entries).

Sub-pathway: isocitrate from oxaloacetate
Step 1 of 2: citrate synthase (unknown stereospecificity) (EC 2.3.3.16); citrate (Si)-synthase (EC 2.3.3.1). Genes: GA0061098_102565 (A0A1C3XPX9), GA0061098_102977 (A0A1C3XRU9)
  oxaloacetate + acetyl-CoA + H2O = citrate + CoA + H(+) [RHEA:16845]
Step 2 of 2: aconitate hydratase (EC 4.2.1.3); 2-methylisocitrate dehydratase (EC 4.2.1.99). Genes: GA0061098_101963 (A0A1C3XM79)
  citrate = D-threo-isocitrate [RHEA:10336]
  (2S,3R)-3-hydroxybutane-1,2,3-tricarboxylate = 2-methyl-cis-aconitate + H2O [RHEA:17941]

Sub-pathway: succinate from succinyl-CoA (ligase route)
Step 1 of 1: succinate--CoA ligase (ADP-forming) (EC 6.2.1.5); succinate--CoA ligase (GDP-forming) (EC 6.2.1.4). Genes: sucD (GA0061098_101950, A0A1C3XMV8)
  succinate + ATP + CoA = succinyl-CoA + ADP + phosphate [RHEA:17661]
  GTP + succinate + CoA = succinyl-CoA + GDP + phosphate [RHEA:22120]
Step 1 of 1: succinate--CoA ligase (ADP-forming) (EC 6.2.1.5); succinate--CoA ligase (GDP-forming) (EC 6.2.1.4); malate--CoA ligase (EC 6.2.1.9). Genes: sucC (GA0061098_101952, A0A1C3XM58)
  succinate + ATP + CoA = succinyl-CoA + ADP + phosphate [RHEA:17661]
  GTP + succinate + CoA = succinyl-CoA + GDP + phosphate [RHEA:22120]
  (S)-malate + ATP + CoA = (S)-malyl-CoA + ADP + phosphate [RHEA:26193]

Sub-pathway: fumarate from succinate (eukaryal route)
Step 1 of 1: succinate dehydrogenase (EC 1.3.5.1). Genes: GA0061098_1019112 (A0A1C3XMW2), GA0061098_1019111 (A0A1C3XN88)
  a quinone + succinate = fumarate + a quinol [RHEA:40523]

Sub-pathway: (S)-malate from fumarate
Step 1 of 1: fumarate hydratase (EC 4.2.1.2). Genes: fumC (GA0061098_1012104, A0A1C3X5J1)
  (S)-malate = fumarate + H2O [RHEA:12460]

Not placed at a step:
Other members. Genes: GA0061098_1019110 (A0A1C3XMG9), GA0061098_102978 (A0A1C3XRF7)

Pathway: tricarboxylic acid cycle (carbohydrate metabolism) in Bradyrhizobium shewense.
